Organism: Oryza sativa ssp. indica
Source: MapMan bin assignment (PLAZA 5.0)

Genes assigned to this bin (1):
- OsR498G0101225400.01

MapMan bin: Protein modification > phosphorylation > TKL protein kinase superfamily > MLK protein kinase families > protein kinase (MLK-PP2C)
Identifier: 18.4.1.31.3
Parent bin: Protein modification > phosphorylation > TKL protein kinase superfamily > MLK protein kinase families
